Tetrahydrofolate interconversion in Pollutimonas subterranea

Class: One-carbon metabolism. Proteins placed by automatic annotation (unreviewed entries).

Member: glycine hydroxymethyltransferase (EC 2.1.2.1). Genes: glyA (CR159_08060, A0A2N4U5V1)
  (6R)-5,10-methylene-5,6,7,8-tetrahydrofolate + glycine + H2O = (6S)-5,6,7,8-tetrahydrofolate + L-serine [RHEA:15481]
Member: methylenetetrahydrofolate reductase (NADH) (EC 1.5.1.54); methylenetetrahydrofolate reductase [NAD(P)H] (EC 1.5.1.20). Genes: metF (CR159_13570, A0A2N4U2T6)
  (6S)-5-methyl-5,6,7,8-tetrahydrofolate + NAD(+) = (6R)-5,10-methylene-5,6,7,8-tetrahydrofolate + NADH + H(+) [RHEA:19821]
Member: methylenetetrahydrofolate dehydrogenase (NADP(+)) (EC 1.5.1.5); methenyltetrahydrofolate cyclohydrolase (EC 3.5.4.9). Genes: folD (CR159_05315, A0A2N4U7L9)
  (6R)-5,10-methylene-5,6,7,8-tetrahydrofolate + NADP(+) = (6R)-5,10-methenyltetrahydrofolate + NADPH [RHEA:22812]
  (6R)-5,10-methenyltetrahydrofolate + H2O = (6R)-10-formyltetrahydrofolate + H(+) [RHEA:23700]
